EMBL GEMs Shewanella pealeana ATCC 700345: Energy Metabolism
Organism: Shewanella pealeana ATCC 700345
4 reactions and 3 genes.
The model file names no subsystems; reactions are grouped by the subsystem or pathway that their identifiers have in BiGG, VMH, KEGG or MetaCyc, so a group may be only a fragment of its pathway.

- FADH2 + 2 NAD+ + Ferredoxin (reduced form 4:2) <-> FAD + 2 NADH + Ferredoxin (oxidized form 4:2) in the cytosol. NAD:FAD oxidoreductase, encoded by WP_012157229.1 and WP_012157230.1.
- 4 H+ [cytosol] + 0.5 O2 [cytosol] + 2 Ferrocytochrome C [cytosol] -> H2O [cytosol] + 2 H+ [periplasm] + 2 Ferricytochrome c [cytosol]. Cytochrome-c oxidase (2 protons translocated) periplasm (EC 1.9.3.1), no gene assigned.
- Ferrocytochrome c C42H53FeN8O6S2 + Ferricytochrome c <-> Ferricytochrome b + Ferrocytochrome C in the cytosol. Cytochrome b Cytochrome c electron transfer, encoded by WP_012155120.1.
- Menaquinol 8 [cytosol] + 2 Ferricytochrome b [cytosol] -> Menaquinone 8 [cytosol] + 2 H+ [periplasm] + 2 Ferrocytochrome c C42H53FeN8O6S2 [cytosol]. Cytochrome b Menaquinone oxidoreductase, no gene assigned.

Genes: WP_012155120.1, WP_012157229.1, WP_012157230.1